L-valine biosynthesis in Lentilactobacillus kefiri

Class: Amino-acid biosynthesis. Proteins placed by automatic annotation (unreviewed entries).

Sub-pathway: L-valine from pyruvate
Step 4 of 4: branched-chain-amino-acid transaminase (EC 2.6.1.42). Genes: ilvE (LKE01_06270, A0A511DU56)
  L-isoleucine + 2-oxoglutarate = (S)-3-methyl-2-oxopentanoate + L-glutamate [RHEA:24801]
  L-leucine + 2-oxoglutarate = 4-methyl-2-oxopentanoate + L-glutamate [RHEA:18321]
  L-valine + 2-oxoglutarate = 3-methyl-2-oxobutanoate + L-glutamate [RHEA:24813]
